# protein kinase C beta (Protein kinase C, brain isozyme, Pkc53E, UniProt Q9V7V7)

Organism: Drosophila melanogaster
EC: 2.7.11.13

## Regulation
1,2-Diacyl-sn-glycerol activates (+) protein kinase C beta
Calcium activates (+) protein kinase C beta
protein kinase C beta activates (+) Nuclear factor NF-kappa-B p105 subunit

## Function
PKC is activated by diacylglycerol which in turn phosphorylates a range of cellular proteins (By similarity). PKC also serves as the receptor for phorbol esters, a class of tumor promoters (By similarity). Acts in a hh-signaling pathway which regulates the Duox-dependent gut immune response to bacterial uracil; required for the activation of Cad99C and consequently Cad99C-dependent endosome formation, which is essential for the Duox-dependent production of reactive oxygen species (ROS) in response to intestinal bacterial infection (PubMed:25639794).